Organism: Paenibacillus lactis 154
Category: Metabolite Pathway / Metabolic
Propagated by homology from SMP0002117

Description:
Escherichia coli can utilize D-xylose as the sole source of carbon and energy for the cell. A low-affinity proton motive force or a high-affinity ATP-driven (ABC) transport system brings unphosphorylated D-xylose into the cell. Following entry, D-xylose is converted to D-xylulose by an isomerase and then converted to the pentose phosphate pathway intermediate, D-xylulose 5-phosphate via a kinase. D-xylulose 5-phosphate can then enter pathways of metabolism to meet the cells needs.

Reactions among these elements:
1. β-D-xylopyranose <=> D-Xylulose; catalysed by xylose isomerase
2. D-Xylulose + Adenosine triphosphate => Xylulose 5-phosphate + Adenosine diphosphate + Hydrogen Ion; catalysed by Xylulose kinase

Proteins:
Xylose isomerase; Xylulose kinase

Genes in the diagram:
PaelaDRAFT_4584, xylA, xylB

Compounds and other labels in the diagram:
Adenosine diphosphate; Adenosine triphosphate; D-Xylulose; Hydrogen Ion; Phosphate; Xylulose 5-phosphate; β-D-xylopyranose

Pathway: Xylose Degradation I (SMP0332168, PW337868)